Selenocysteinyl-tRNA(Sec) biosynthesis in Streptomyces wuyuanensis

Class: Aminoacyl-tRNA biosynthesis. Proteins placed by automatic annotation (unreviewed entries).

Sub-pathway: L-seryl-tRNA(Sec) from L-serine and tRNA(Sec)
Step 1 of 1: serine--tRNA ligase (EC 6.1.1.11). Genes: serS (SAMN05444921_110143, A0A1G9UGR9)
  tRNA(Ser) + L-serine + ATP = L-seryl-tRNA(Ser) + AMP + diphosphate + H(+) [RHEA:12292]
  tRNA(Sec) + L-serine + ATP = L-seryl-tRNA(Sec) + AMP + diphosphate + H(+) [RHEA:42580]
